A KEGG organism pathway
Organism: Enterobacteriaceae bacterium S05 (Prokaryotes > Bacteria > Enterobacteria > unclassified Enterobacteriaceae)
Projected from a reference pathway through KEGG orthologs, so not all of it need apply to this organism.

## Reaction sequence 1 (genes listed for only part of it)
1) L-Glutamate => 4-Aminobutanoate. Reaction R00261. No gene is listed for this step.
2) 4-Aminobutanoate <=> Succinate semialdehyde. 4-Aminobutanoate + 2-Oxoglutarate <=> Succinate semialdehyde + L-Glutamate (R01648, EC 2.6.1.19). Catalysed by 4-aminobutyrate aminotransferase: CUC76_17140; 4-aminobutyrate aminotransferase / (S)-3-amino-2-methylpropionate transaminase / 5-aminovalerate transaminase: CUC76_10320.
3) Succinate semialdehyde => Succinate. Succinate semialdehyde + NAD+ + H2O <=> Succinate + NADH + H+ (R00713, EC 1.2.1.16, 1.2.1.24). Catalysed by succinate-semialdehyde dehydrogenase / glutarate-semialdehyde dehydrogenase: gabD (CUC76_06230), CUC76_10315, CUC76_12120; succinate-semialdehyde dehydrogenase: CUC76_02805. Alternatively: Succinate semialdehyde + NADP+ + H2O <=> Succinate + NADPH + H+ (R00714, EC 1.2.1.16, 1.2.1.79). Catalysed by succinate-semialdehyde dehydrogenase / glutarate-semialdehyde dehydrogenase: gabD, CUC76_10315, CUC76_12120; succinate-semialdehyde dehydrogenase: CUC76_02805.

## Further reactions
- L-Glutamate <=> Ammonia + 2-Oxoglutarate. L-Glutamate + NAD+ + H2O <=> 2-Oxoglutarate + Ammonia + NADH + H+ (R00243, EC 1.4.1.3). Catalysed by glutamate dehydrogenase (NAD(P)+): CUC76_03555.
- L-Glutamate <=> Ammonia + 2-Oxoglutarate. L-Glutamate + NADP+ + H2O <=> 2-Oxoglutarate + Ammonia + NADPH + H+ (R00248, EC 1.4.1.13, 1.4.1.3, 1.4.1.4). Catalysed by glutamate dehydrogenase (NAD(P)+): CUC76_03555; glutamate dehydrogenase (NADP+): CUC76_04645; glutamate synthase (NADPH) large chain: CUC76_18175; glutamate synthase (NADPH) small chain: CUC76_18170.
- L-Glutamine + 2-Oxoglutarate => L-Glutamate. 2 L-Glutamate + NADP+ <=> L-Glutamine + 2-Oxoglutarate + NADPH + H+ (R00114, EC 1.4.1.13). Catalysed by glutamate synthase (NADPH) large chain: CUC76_18175; glutamate synthase (NADPH) small chain: CUC76_18170.
- L-Glutamate => L-Glutamine. ATP + L-Glutamate + Ammonia <=> ADP + Orthophosphate + L-Glutamine (R00253, EC 6.3.1.2). Catalysed by glutamine synthetase: glnA (CUC76_15260).
- L-Glutamine => Ammonia + L-Glutamate. L-Glutamine + H2O <=> L-Glutamate + Ammonia (R00256, EC 3.5.1.2, 6.3.5.5). Catalysed by glutaminase: CUC76_02800; carbamoyl-phosphate synthase large subunit: carB (CUC76_11465); carbamoyl-phosphate synthase small subunit: CUC76_11470.
- L-Glutamine => Carbamoyl phosphate. 2 ATP + L-Glutamine + HCO3- + H2O <=> 2 ADP + Orthophosphate + L-Glutamate + Carbamoyl phosphate (R00575, EC 6.3.5.5). Catalysed by carbamoyl-phosphate synthase large subunit: carB; carbamoyl-phosphate synthase small subunit: CUC76_11470.
- 2-Oxoglutaramate => 2-Oxoglutarate. 2-Oxoglutaramate + H2O <=> 2-Oxoglutarate + Ammonia (R00269, EC 3.5.1.3). Catalysed by omega-amidase: CUC76_10430.
- L-Glutamine => D-Glucosamine 6-phosphate. L-Glutamine + D-Fructose 6-phosphate <=> L-Glutamate + D-Glucosamine 6-phosphate (R00768, EC 2.6.1.16). Catalysed by glutamine---fructose-6-phosphate transaminase (isomerizing): glmS (CUC76_15500).
- L-Glutamine => 5-Phosphoribosylamine. 5-Phosphoribosylamine + Diphosphate + L-Glutamate <=> L-Glutamine + 5-Phospho-alpha-D-ribose 1-diphosphate + H2O (R01072, EC 2.4.2.14). Catalysed by amidophosphoribosyltransferase: CUC76_22855.
- (S)-1-Pyrroline-5-carboxylate <=> L-Glutamate. (S)-1-Pyrroline-5-carboxylate + NAD+ + 2 H2O <=> L-Glutamate + NADH + H+ (R00707, EC 1.2.1.88). Catalysed by RHH-type transcriptional regulator, proline utilization regulon repressor / proline dehydrogenase / delta 1-pyrroline-5-carboxylate dehydrogenase: putA (CUC76_06050).
- (S)-1-Pyrroline-5-carboxylate <=> L-Glutamate. (S)-1-Pyrroline-5-carboxylate + NADP+ + 2 H2O <=> L-Glutamate + NADPH + H+ (R00708, EC 1.2.1.88). Catalysed by RHH-type transcriptional regulator, proline utilization regulon repressor / proline dehydrogenase / delta 1-pyrroline-5-carboxylate dehydrogenase: putA.
- L-Alanine <=> Pyruvate. L-Alanine + 2-Oxoglutarate <=> Pyruvate + L-Glutamate (R00258, EC 2.6.1.2). Catalysed by alanine-synthesizing transaminase: CUC76_22965.
- 2-Oxosuccinamate => Oxaloacetate. 2-Oxosuccinamate + H2O <=> Oxaloacetate + Ammonia (R00348, EC 3.5.1.3). Catalysed by omega-amidase: CUC76_10430.
- L-Aspartate <=> Oxaloacetate. L-Aspartate + 2-Oxoglutarate <=> Oxaloacetate + L-Glutamate (R00355, EC 2.6.1.1). Catalysed by aspartate aminotransferase: CUC76_06520.
- L-Aspartate => Oxaloacetate. L-Aspartate + H2O + Oxygen <=> Oxaloacetate + Ammonia + Hydrogen peroxide (R00357, EC 1.4.3.16). Catalysed by L-aspartate oxidase: CUC76_21890.
- L-Aspartate => L-Asparagine. ATP + L-Aspartate + Ammonia <=> AMP + Diphosphate + L-Asparagine (R00483, EC 6.3.1.1). Catalysed by aspartate--ammonia ligase: CUC76_15425.
- L-Asparagine => L-Aspartate. L-Asparagine + H2O <=> L-Aspartate + Ammonia (R00485, EC 3.5.1.1). Catalysed by L-asparaginase: CUC76_04685, CUC76_05130; L-asparaginase / beta-aspartyl-peptidase: CUC76_07025.
- L-Aspartate => Fumarate. L-Aspartate <=> Fumarate + Ammonia (R00490, EC 4.3.1.1). Catalysed by aspartate ammonia-lyase: aspA (CUC76_13430).
- L-Aspartate <=> L-Asparagine. ATP + L-Aspartate + L-Glutamine + H2O <=> AMP + Diphosphate + L-Asparagine + L-Glutamate (R00578, EC 6.3.5.4). Catalysed by asparagine synthase (glutamine-hydrolysing): asnB (CUC76_07905).
- L-Aspartate => N6-(1,2-Dicarboxyethyl)-AMP. GTP + IMP + L-Aspartate <=> GDP + Orthophosphate + N6-(1,2-Dicarboxyethyl)-AMP (R01135, EC 6.3.4.4). Catalysed by adenylosuccinate synthase: CUC76_13175.
- N6-(1,2-Dicarboxyethyl)-AMP => Fumarate. N6-(1,2-Dicarboxyethyl)-AMP <=> Fumarate + AMP (R01083, EC 4.3.2.2). Catalysed by adenylosuccinate lyase: CUC76_05560.
- L-Aspartate => N-Carbamoyl-L-aspartate. Carbamoyl phosphate + L-Aspartate <=> Orthophosphate + N-Carbamoyl-L-aspartate (R01397, EC 2.1.3.2). Catalysed by aspartate carbamoyltransferase catalytic subunit: CUC76_12790; aspartate carbamoyltransferase regulatory subunit: CUC76_12795.
- L-Aspartate => N-(L-Arginino)succinate. ATP + L-Citrulline + L-Aspartate <=> AMP + Diphosphate + N-(L-Arginino)succinate (R01954, EC 6.3.4.5). Catalysed by argininosuccinate synthase: CUC76_18405.
- N-(L-Arginino)succinate => Fumarate. N-(L-Arginino)succinate <=> Fumarate + L-Arginine (R01086, EC 4.3.2.1). Catalysed by argininosuccinate lyase: CUC76_14870.

## Compounds on the reference map, across all species
Ammonia; Pyruvate; L-Glutamate; 2-Oxoglutarate; Oxaloacetate; L-Alanine; Succinate; L-Aspartate; L-Glutamine; Fumarate; L-Asparagine; Citrate; Carbamoyl phosphate; Succinate semialdehyde; 4-Aminobutanoate; D-Glucosamine 6-phosphate; D-Aspartate; N-Carbamoyl-L-aspartate; 2-Oxoglutaramate; N-Acetyl-L-aspartate; 2-Oxosuccinamate; 5-Phosphoribosylamine; N-(L-Arginino)succinate; N6-(1,2-Dicarboxyethyl)-AMP; (S)-1-Pyrroline-5-carboxylate; N-Acetylaspartylglutamate; beta-Citryl-L-glutamate; N-Acetylaspartylglutamylglutamate

The pathway described above: Alanine, aspartate and glutamate metabolism - Enterobacteriaceae bacterium S05
KEGG pathway ebu00250
Class: Metabolism > Amino acid metabolism

## Related pathways
- Glycolysis / Gluconeogenesis; Citrate cycle (TCA cycle); Arginine biosynthesis; Purine metabolism; Pyrimidine metabolism; Glycine, serine and threonine metabolism; Monobactam biosynthesis; Lysine biosynthesis; Arginine and proline metabolism; Histidine metabolism; beta-Alanine metabolism; Cyanoamino acid metabolism; D-Amino acid metabolism; Glutathione metabolism; Amino sugar and nucleotide sugar metabolism; Pyruvate metabolism; Glyoxylate and dicarboxylate metabolism; Butanoate metabolism; C5-Branched dibasic acid metabolism; Nicotinate and nicotinamide metabolism; Pantothenate and CoA biosynthesis; Porphyrin metabolism; Nitrogen metabolism
